Isoprenoid biosynthesis in Ruania alkalisoli RN3S43

Genome GCF_014960965.1 (Actinomycetota); 13 of 18 orthologous groups present.

- GlpA, Glycerol-3-phosphate dehydrogenase (COG0578; EC 1.1.5.3): IM660_RS02225 (WP_193499179.1, 561 aa), IM660_RS18055 (WP_193497148.1, 572 aa)
- GpsA, Glycerol-3-phosphate dehydrogenase (COG0240; EC 1.1.1.94): IM660_RS00525 (WP_193497514.1, 346 aa)
- DAK1, Dihydroxyacetone kinase (COG2376; EC 2.7.1.29;EC 2.7.1.121): IM660_RS02370 (WP_193497841.1, 561 aa), IM660_RS07315 (WP_193498689.1, 335 aa), IM660_RS07320 (WP_281389308.1, 216 aa)
- GldA, Glycerol dehydrogenase (COG0371; EC 1.1.1.6): IM660_RS02250 (WP_193497820.1, 449 aa)
- Idi, Isopentenyldiphosphate isomerase (COG1443; EC 5.3.3.2): IM660_RS01885 (WP_193497757.1, 176 aa)
- LldD, Isopentenyl-diphosphate delta-isomerase (COG1304; EC 5.3.3.2): IM660_RS16130 (WP_193496826.1, 418 aa)
- Dxr, 1-deoxy-D-xylulose 5-phosphate reductoisomerase (COG0743; EC 1.1.1.267): IM660_RS07545 (WP_193498728.1, 392 aa)
- IspA, Geranylgeranyl pyrophosphate synthase (COG0142; EC 2.5.1.10): IM660_RS01880 (WP_193497756.1, 345 aa), IM660_RS10405 (WP_193495281.1, 370 aa), IM660_RS15455 (WP_193499452.1, 327 aa)
- IspD, 2-C-methyl-D-erythritol 4-phosphate cytidylyltransferase (COG1211; EC 2.7.7.60): IM660_RS03745 (WP_246465118.1, 232 aa)
- IspE, 4-diphosphocytidyl-2-C-methyl-D-erythritol 2-phosphate synthase (COG1947; EC 2.7.1.148): IM660_RS05055 (WP_246465149.1, 328 aa)
- IspF, 2-C-methyl-D-erythritol 2,4-cyclodiphosphate synthase (COG0245; EC 4.6.1.12): IM660_RS03750 (WP_193498085.1, 157 aa)
- IspG, 4-hydroxy-3-methylbut-2-enyl diphosphate synthase IspG/GcpE (COG0821; EC 1.17.7.1;EC 1.17.7.3): IM660_RS07555 (WP_246465196.1, 387 aa)
- IspH, 4-Hydroxy-3-methylbut-2-enyl diphosphate reductase IspH (COG0761; EC 1.17.7.4): IM660_RS14650 (WP_193496589.1, 338 aa)
Not found in this genome: PksG (COG3425), HMG1 (COG1257), ERG12 (COG1577), ERG8 (COG3890), MVD1 (COG3407)
